DUMP biosynthesis in Pedobacter kyungheensis

Class: Pyrimidine metabolism. Proteins placed by automatic annotation (unreviewed entries).

Sub-pathway: dUMP from dCTP (dUTP route)
Step 2 of 2: dUTP diphosphatase (EC 3.6.1.23). Genes: dut (OC25_22860, A0A0C1FHF0)
  dUTP + H2O = dUMP + diphosphate + H(+) [RHEA:10248]
